Pathway: alpha-Linolenic acid metabolism - Halapricum desulfuricans
KEGG pathway hds00592
Organism: Halapricum desulfuricans (Prokaryotes > Archaea > Methanobacteriota > Halapricum)
The steps and any description are KEGG's general ones. This genome's genes are matched to them by orthology.
Class: Metabolism > Lipid metabolism

Reactions
  3-Oxo-OPC8-CoA => OPC6-CoA. OPC6-CoA + Acetyl-CoA <=> CoA + 3-Oxo-OPC8-CoA (R07891, EC 2.3.1.16). Catalysed by acetyl-CoA acyltransferase: paaJ2 (HSR122_1544).
  3-Oxo-OPC6-CoA => OPC4-CoA. OPC4-CoA + Acetyl-CoA <=> CoA + 3-Oxo-OPC6-CoA (R07895, EC 2.3.1.16). Catalysed by acetyl-CoA acyltransferase: paaJ2.
  3-Oxo-OPC4-CoA => (+)-7-Isojasmonic acid CoA. (+)-7-Isojasmonic acid CoA + Acetyl-CoA <=> CoA + 3-Oxo-OPC4-CoA (R07899, EC 2.3.1.16). Catalysed by acetyl-CoA acyltransferase: paaJ2.
